L-tryptophan biosynthesis in Seleniivibrio woodruffii

Class: Amino-acid biosynthesis. Proteins placed by automatic annotation (unreviewed entries).

Sub-pathway: L-tryptophan from chorismate
Step 2 of 5: anthranilate phosphoribosyltransferase (EC 2.4.2.18). Genes: trpD (C8D98_1833, A0A4R1K998)
  N-(5-phospho-beta-D-ribosyl)anthranilate + diphosphate = 5-phospho-alpha-D-ribose 1-diphosphate + anthranilate [RHEA:11768]
Step 3 of 5: phosphoribosylanthranilate isomerase (EC 5.3.1.24). Genes: trpF (C8D98_1831, A0A4R1KA87)
  N-(5-phospho-beta-D-ribosyl)anthranilate = 1-(2-carboxyphenylamino)-1-deoxy-D-ribulose 5-phosphate [RHEA:21540]
Step 4 of 5: indole-3-glycerol-phosphate synthase (EC 4.1.1.48). Genes: C8D98_1832 (A0A4V2PS18)
  1-(2-carboxyphenylamino)-1-deoxy-D-ribulose 5-phosphate + H(+) = (1S,2R)-1-C-(indol-3-yl)glycerol 3-phosphate + CO2 + H2O [RHEA:23476]
Step 5 of 5: tryptophan synthase (EC 4.2.1.20). Genes: trpB (C8D98_2482, A0A4R1K5R9), C8D98_1829 (A0A4R1K984), trpB (C8D98_1830, A0A4R1KCP9)
  (1S,2R)-1-C-(indol-3-yl)glycerol 3-phosphate + L-serine = D-glyceraldehyde 3-phosphate + L-tryptophan + H2O [RHEA:10532]
